Isoleucine, leucine, valine biosynthesis in Chania multitudinisentens RB-25

Genome GCF_000520015.2 (Gammaproteobacteria); 11 of 11 orthologous groups present.

- IlvA, Threonine deaminase (COG1171; EC 4.3.1.19): Z042_RS03890 (WP_024912888.1, 319 aa), Z042_RS05040 (WP_024910645.1, 514 aa), Z042_RS09400 (WP_024910062.1, 400 aa)
- IlvB, Acetolactate synthase large subunit (COG0028; EC 2.2.1.6): Z042_RS05020 (WP_024910649.1, 548 aa), Z042_RS08950 (WP_024909975.1, 545 aa), Z042_RS23105 (WP_024910355.1, 572 aa), Z042_RS23170 (WP_024910342.1, 564 aa)
- IlvH, Acetolactate synthase small subunit (COG0440; EC 2.2.1.6): Z042_RS23100 (WP_024910356.1, 164 aa), Z042_RS23175 (WP_024910341.1, 97 aa)
- IlvC, Ketol-acid reductoisomerase (COG0059; EC 1.1.1.86): Z042_RS05055 (WP_024910642.1, 491 aa)
- IlvD, Dihydroxyacid dehydratase (COG0129; EC 4.2.1.9): Z042_RS05035 (WP_024910646.1, 616 aa), Z042_RS06230 (WP_024913369.1, 604 aa)
- LeuA, Isopropylmalate synthase (COG0119; EC 2.3.3.13): Z042_RS23120 (WP_024910352.1, 524 aa)
- LeuC, 3-isopropylmalate dehydratase large subunit (COG0065; EC 4.2.1.33): Z042_RS23130 (WP_024910350.1, 466 aa)
- LeuD, 3-isopropylmalate dehydratase small subunit (COG0066; EC 4.2.1.33): Z042_RS23135 (WP_024910349.1, 200 aa)
- IlvE, Branched-chain amino acid aminotransferase (COG0115; EC 2.6.1.42): Z042_RS05030 (WP_024910647.1, 308 aa), Z042_RS14295 (WP_024911005.1, 271 aa), Z042_RS17350 (WP_024913241.1, 265 aa), Z042_RS20265 (WP_154667008.1, 323 aa)
- AspB, Alanine aminotransferase (COG0436; EC 2.6.1.2): Z042_RS11775 (WP_024913413.1, 410 aa), Z042_RS12445 (WP_024911408.1, 404 aa), Z042_RS20335 (WP_024911629.1, 384 aa), Z042_RS22320 (WP_024913766.1, 386 aa)
- TyrB, Aromatic amino acid transferase (COG1448; EC 2.6.1.57): Z042_RS06440 (WP_024913327.1, 397 aa), Z042_RS18655 (WP_024911959.1, 397 aa), Z042_RS18770 (WP_024911936.1, 396 aa)
